Organism: Anthoceros agrestis
Source: MapMan bin assignment (PLAZA 5.0)

Genes assigned to this bin (1):
- AagrBONN_evm.TU.Sc2ySwM_117.3294

MapMan bin: RNA processing > RNA surveillance > exosome complex > EXO9 core complex > component RRP40
Identifier: 16.4.1.1.1
Parent bin: RNA processing > RNA surveillance > exosome complex > EXO9 core complex
